Clusters of the STRING functional association network
Organism: Candidatus Hamiltonella defensa 5AT (Acyrthosiphon pisum)
Each line gives the genes, then the name.

HDEF_RS00950, codB_1, HDEF_RS00960, HDEF_RS00965, HDEF_RS04770, HDEF_RS13870, HDEF_RS04775, HDEF_RS04780, HDEF_1012, HDEF_RS05130, pilL_2, HDEF_1434, HDEF_RS06480, HDEF_RS06485, HDEF_RS06490, HDEF_RS06495, HDEF_RS06500, HDEF_RS06505, HDEF_RS13905, HDEF_RS06510, HDEF_RS06515, HDEF_RS06520, HDEF_RS06525, HDEF_1450, HDEF_RS06545, HDEF_1452, HDEF_RS06555, HDEF_RS06560, HDEF_RS06565, HDEF_RS06570, HDEF_RS06575, HDEF_RS06580, HDEF_RS06585, HDEF_RS11630, HDEF_RS06590, HDEF_RS06595, HDEF_RS06600, codB_2, P41, P44, P45, P49, P50, P51, P53, HDEF_RS07560, HDEF_RS09015, HDEF_RS09020 -> Mostly uncharacterized, incl. HNH nuclease, and Biological process involved in interspecies interaction between organisms
HDEF_RS04770, HDEF_RS13870, HDEF_RS04775, HDEF_RS04780, HDEF_1012, HDEF_RS05130, pilL_2, HDEF_1434, HDEF_RS06480, HDEF_RS06485, HDEF_RS06490, HDEF_RS06495, HDEF_RS06500, HDEF_RS06505, HDEF_RS13905, HDEF_RS06510, HDEF_RS06515, HDEF_RS06520, HDEF_RS06525, P41, P44, P45, P49, P50, P51, P53, HDEF_RS07560, HDEF_RS09015, HDEF_RS09020 -> Mostly uncharacterized, incl. Protein of unknown function DUF2800, and Chromatin remodeling
HDEF_RS04770, HDEF_RS13870, HDEF_RS04775, HDEF_RS04780, HDEF_1012, HDEF_RS05130, HDEF_RS06495, HDEF_RS06500, HDEF_RS06505, HDEF_RS06520, HDEF_RS06525, P41, P44, P45, P50, P51, HDEF_RS07560, HDEF_RS09015, HDEF_RS09020 -> Mixed, incl. Protein of unknown function DUF2800, and Chromatin remodeling
HDEF_RS05130, HDEF_RS06495, HDEF_RS06500, HDEF_RS06505, HDEF_RS06520, HDEF_RS06525, P41, P44, P45, P50, P51, HDEF_RS07560, HDEF_RS09015, HDEF_RS09020 -> Mixed, incl. Protein of unknown function DUF2800, and Chromatin remodeling
P44, P45, P50, P51, HDEF_RS07560 -> Mixed, incl. VRR-NUC domain, and DNA polymerase A
HDEF_RS05130, HDEF_RS06495, HDEF_RS06500, HDEF_RS06505, HDEF_RS06520, HDEF_RS06525 -> Mixed, incl. Actin binding, and Phage terminase, small subunit
HDEF_RS04770, HDEF_RS13870, HDEF_RS04775, HDEF_RS04780, HDEF_1012 -> Mixed, incl. Spanin, inner membrane subunit, and HNH nuclease
HDEF_RS06485, HDEF_RS06490, HDEF_RS13905, HDEF_RS06510, HDEF_RS06515 -> Transposition, and DNA integration
rpsT, rpmE, rpsU, rpmB, rpmG -> L28p-like, and Zinc-binding ribosomal protein
HDEF_1450, HDEF_RS06545, HDEF_1452, HDEF_RS06555, HDEF_RS06560, HDEF_RS06565, HDEF_RS06570, HDEF_RS06575, HDEF_RS06580, HDEF_RS06585, HDEF_RS11630, HDEF_RS06590, HDEF_RS06595, HDEF_RS06600, codB_2 -> Mixed, incl. Cytolysis, and KilA, N-terminal
HDEF_1450, HDEF_RS06545, HDEF_1452, HDEF_RS06555, HDEF_RS06560, HDEF_RS06565, HDEF_RS06570 -> Mixed, incl. KilA, N-terminal, and Spanin, inner membrane subunit
proY, HDEF_RS02020, HDEF_RS02025, HDEF_RS02030, HDEF_0407, HDEF_RS02040, vsr, HDEF_RS05355, HDEF_1169, HDEF_RS07060, HDEF_RS07065, HDEF_1586, HDEF_RS07070, HDEF_RS12605, HDEF_RS07080, HDEF_RS13640, HDEF_RS07085, P1, P2, P3, P4, P5, HDEF_1668, A, B, cdtB, D, HDEF_RS09235, HDEF_RS09240, HDEF_2054, HDEF_RS09245, HDEF_RS12645, HDEF_RS09255 -> Mixed, incl. SOS response, and Restriction endonuclease type II-like
proY, HDEF_RS02020, HDEF_RS02025, HDEF_RS02030, HDEF_0407, HDEF_RS02040, HDEF_RS07060, HDEF_RS07065, HDEF_1586, HDEF_RS07070, HDEF_RS12605, HDEF_RS07080, HDEF_RS13640, HDEF_RS07085, HDEF_RS09235, HDEF_RS09240, HDEF_2054, HDEF_RS09245, HDEF_RS12645, HDEF_RS09255 -> Mixed, incl. SOS response, and YqaJ viral recombinase
HDEF_RS07060, HDEF_RS07065, HDEF_1586, HDEF_RS07070, HDEF_RS12605, HDEF_RS07080, HDEF_RS13640, HDEF_RS07085, HDEF_RS09235, HDEF_RS09240, HDEF_2054, HDEF_RS09245, HDEF_RS12645, HDEF_RS09255 -> Mixed, incl. SOS response, and YqaJ viral recombinase
HDEF_RS07060, HDEF_RS07065, HDEF_1586, HDEF_RS07070, HDEF_RS12605, HDEF_RS07080, HDEF_RS13640, HDEF_RS07085 -> Mixed, incl. BRO N-terminal domain, and YqaJ viral recombinase
HDEF_RS09235, HDEF_RS09240, HDEF_2054, HDEF_RS09245, HDEF_RS12645, HDEF_RS09255 -> Mixed, incl. BRO family, N-terminal domain, and AntA/AntB antirepressor
proY, HDEF_RS02020, HDEF_RS02025, HDEF_RS02030, HDEF_0407, HDEF_RS02040 -> Mixed, incl. ABC-transporter extension domain, and Amino acid permease, conserved site
P1, P2, P3, P4, P5, HDEF_1668, A, B, cdtB, D -> Mixed, incl. Helix-turn-helix XRE-family like proteins, and Bacteriophage 933W, GpQ
P1, P2, P3, P4, P5 -> Mixed, incl. LexA-like, and Bacteriophage 933W, GpQ
HDEF_1668, A, B, cdtB, D -> Endonuclease/exonuclease/phosphatase, and Signal
HDEF_RS11085, HDEF_RS01490, tyrP, rimI, HDEF_0501, HDEF_RS02515, int_1, HDEF_RS02785, HDEF_RS02820, ltrA, HDEF_RS02975, HDEF_RS10865, HDEF_0707, HDEF_RS13475, HDEF_RS13480, HDEF_RS03815, HDEF_RS04010, HDEF_RS04030, HDEF_RS04310, HDEF_RS04350, HDEF_RS04355, dnaC, O_2, HDEF_RS12445, HDEF_RS10915, HDEF_RS04690, HDEF_RS04695, HDEF_RS04700, HDEF_RS05875, HDEF_RS05895, HDEF_RS13200, HDEF_RS05905, HDEF_RS06015, HDEF_RS06255, HDEF_RS06260, HDEF_RS06265, HDEF_1384, HDEF_RS06370, finO_2, HDEF_RS06625, HDEF_1472, HDEF_RS06635, HDEF_RS06640, HDEF_RS06650, sdaC, P38_1, P40, P42, P43, P38_2, mtr, ybiP -> Mixed, incl. Outer membrane autotransporter barrel, and Endodeoxyribonuclease activity
HDEF_RS11085, HDEF_RS01490, tyrP, HDEF_RS02515, int_1, HDEF_RS02785, HDEF_RS02820, ltrA, HDEF_RS02975, HDEF_RS10865, HDEF_0707, HDEF_RS13475, HDEF_RS13480, HDEF_RS03815, HDEF_RS04010, HDEF_RS04030, HDEF_RS04310, HDEF_RS04350, HDEF_RS04355, dnaC, O_2, HDEF_RS12445, HDEF_RS10915, HDEF_RS04690, HDEF_RS04695, HDEF_RS04700, HDEF_RS05875, HDEF_RS05895, HDEF_RS13200, HDEF_RS05905, HDEF_RS06015, HDEF_RS06255, HDEF_RS06370, finO_2, HDEF_RS06625, HDEF_1472, HDEF_RS06635, HDEF_RS06640, HDEF_RS06650, sdaC, P38_1, P40, P42, P43, P38_2, mtr, ybiP -> Mixed, incl. Outer membrane autotransporter barrel, and Endodeoxyribonuclease activity
HDEF_RS11085, HDEF_RS01490, HDEF_RS02515, HDEF_RS02820, ltrA, HDEF_RS02975, HDEF_RS10865, HDEF_0707, HDEF_RS13475, HDEF_RS13480, HDEF_RS03815, HDEF_RS04010, HDEF_RS04030, HDEF_RS04310, HDEF_RS04350, HDEF_RS04355, dnaC, O_2, HDEF_RS12445, HDEF_RS10915, HDEF_RS04690, HDEF_RS04695, HDEF_RS04700, HDEF_RS05875, HDEF_RS05895, HDEF_RS13200, HDEF_RS05905, HDEF_RS06015, HDEF_RS06255, HDEF_RS06370, finO_2, HDEF_RS06625, HDEF_1472, HDEF_RS06635, HDEF_RS06640, HDEF_RS06650, P42, P43 -> Mixed, incl. Outer membrane autotransporter barrel, and Transposase (putative), YhgA-like
HDEF_RS11085, HDEF_RS01490, HDEF_RS02515, HDEF_RS02820, ltrA, HDEF_RS02975, HDEF_RS10865, HDEF_0707, HDEF_RS13475, HDEF_RS13480, HDEF_RS03815, HDEF_RS04010, HDEF_RS04030, HDEF_RS04310, HDEF_RS04350, HDEF_RS04355, HDEF_RS05875, HDEF_RS05895, HDEF_RS13200, HDEF_RS05905, HDEF_RS06015, HDEF_RS06255, HDEF_RS06370, finO_2, HDEF_RS06625, HDEF_1472, HDEF_RS06635, HDEF_RS06640, HDEF_RS06650, P42, P43 -> Mixed, incl. Outer membrane autotransporter barrel, and Transposase (putative), YhgA-like
HDEF_RS02515, HDEF_RS02820, ltrA, HDEF_RS02975, HDEF_RS03815, HDEF_RS04310, HDEF_RS04350, HDEF_RS04355, HDEF_RS06015, HDEF_RS06255, HDEF_RS06370, finO_2, HDEF_RS06635, HDEF_RS06640, HDEF_RS06650, P42, P43 -> Mixed, incl. Transposase (putative), YhgA-like, and Phage regulatory protein Rha (Phage_pRha)
HDEF_RS02820, ltrA, HDEF_RS02975, HDEF_RS04310, HDEF_RS04350, HDEF_RS04355, HDEF_RS06015, HDEF_RS06255, HDEF_RS06650, P42, P43 -> Mixed, incl. Transposase (putative), YhgA-like, and Phage regulatory protein Rha (Phage_pRha)
HDEF_RS04350, HDEF_RS04355, HDEF_RS06015, P42, P43 -> Phage regulatory protein Rha (Phage_pRha), and BRO family, N-terminal domain
HDEF_RS01490, HDEF_RS10865, HDEF_0707, HDEF_RS13475, HDEF_RS13480, HDEF_RS04010, HDEF_RS04030, HDEF_RS05875, HDEF_RS05895, HDEF_RS13200, HDEF_RS05905 -> Outer membrane autotransporter barrel, and Bacterial Ig-like domain 13
HDEF_0707, HDEF_RS13475, HDEF_RS13480, HDEF_RS05895, HDEF_RS13200, HDEF_RS05905 -> Outer membrane autotransporter barrel
HDEF_RS01490, HDEF_RS10865, HDEF_RS04010, HDEF_RS04030, HDEF_RS05875 -> Bacterial Ig-like domain 13, and Response to UV
dnaC, O_2, HDEF_RS12445, HDEF_RS10915, HDEF_RS04690, HDEF_RS04695, HDEF_RS04700 -> Mixed, incl. Primosome complex, and LexA-like
tyrP, sdaC, P38_2, mtr, ybiP -> Amino acid/polyamine transporter 2, and Viral latency
rimI, HDEF_0501, HDEF_RS06260, HDEF_RS06265, HDEF_1384 -> GNAT domain, and Ribbon-helix-helix
cvrA, nhaA, brnQ, HDEF_0661, HDEF_0662, HDEF_0663, slyA, aroP -> Mixed, incl. Antiport, and Amino acid permease
mpg_1, HDEF_RS05180, ltrA, HDEF_RS05685, HDEF_RS05690, mpg_2, fecD, hmuR, hmuS, hmuT, hmuU, hmuV -> Mixed, incl. Methylpurine-DNA glycosylase, and ABC transporter, permease protein, BtuC-like
hmuR, hmuS, hmuT, hmuU, hmuV -> Iron ion transport, and ABC transporter, permease protein, BtuC-like
mpg_1, HDEF_RS05180, ltrA, HDEF_RS05685, HDEF_RS05690, mpg_2 -> Mixed, incl. Methylpurine-DNA glycosylase, and JmjC domain
ssaQ, HDEF_RS00750, ssaO, ssaN, ssaV, ssaM, ssaL, ssaK, HDEF_RS00785, ssaJ, ssaI, ssaH, ssaG, HDEF_RS00810, HDEF_RS00815, HDEF_RS00820, sseD, sseC, HDEF_0143, sseB, ssaE, ssaD, ssaC, ssaB, ppnN, HDEF_0154, prgK, HDEF_RS05540, prgH, hilA, HDEF_1494, orfC, invF, invG, invE, invA, invB, invC, spaM, spaN, HDEF_1504, spaO, spaP, spaQ, spaR, spaS, sicA, sipB, HDEF_RS06810, HDEF_RS06815, HDEF_RS06820, ssaU, ssaT, ssaS, ssaR -> Mixed, incl. Secretion, and DNA binding HTH domain, AraC-type
ssaQ, HDEF_RS00750, ssaO, ssaN, ssaV, ssaM, ssaL, ssaK, HDEF_RS00785, ssaJ, ssaI, ssaH, ssaG, HDEF_RS00810, HDEF_RS00815, prgK, HDEF_RS05540, prgH, hilA, HDEF_1494, orfC, invF, invG, invE, invA, invB, invC, spaM, spaN, HDEF_1504, spaO, spaP, spaQ, spaR, spaS, sicA, ssaU, ssaT, ssaS, ssaR -> Mixed, incl. Secretion, and DNA binding HTH domain, AraC-type
prgK, prgH, invF, invG, invE, invA, invB, invC, spaM, spaN, HDEF_1504, spaO, spaP, spaQ, spaR, spaS, sicA, ssaU, ssaT, ssaS, ssaR -> Mixed, incl. Protein secretion by the type III secretion system, and FliP family
